A KEGG organism pathway
Organism: Candidatus Desulforudis audaxviator (Prokaryotes > Bacteria > Clostridia > Desulforudis)
Derived from the reference map by orthology, which does not show that the pathway is active here.

Reaction sequence 1:
1. CO2 <=> CO. CO + H2O + 2 Oxidized ferredoxin <=> CO2 + 2 Reduced ferredoxin + 2 H+ (R07157, EC 1.2.7.4). Catalysed by anaerobic carbon-monoxide dehydrogenase, CODH/ACS complex subunit alpha: Daud_0105; anaerobic carbon-monoxide dehydrogenase, CODH/ACS complex subunit epsilon: Daud_0106; anaerobic carbon-monoxide dehydrogenase catalytic subunit: Daud_0870.
2. CO => Acetyl-CoA. Acetyl-CoA + 5,6,7,8-Tetrahydromethanopterin <=> CoA + 5-Methyl-5,6,7,8-tetrahydromethanopterin + CO (R09096). Catalysed by acetyl-CoA decarbonylase/synthase, CODH/ACS complex subunit beta: Daud_0111; acetyl-CoA decarbonylase/synthase, CODH/ACS complex subunit delta: Daud_0114, Daud_0875; acetyl-CoA decarbonylase/synthase, CODH/ACS complex subunit gamma: Daud_0112, Daud_0872. Alternatively: Acetyl-CoA + Tetrahydrosarcinapterin <=> CoA + 5-Methyl-H4SPT + CO (R10219). Catalysed by acetyl-CoA decarbonylase/synthase, CODH/ACS complex subunit beta: Daud_0111; acetyl-CoA decarbonylase/synthase, CODH/ACS complex subunit delta: Daud_0114, Daud_0875; acetyl-CoA decarbonylase/synthase, CODH/ACS complex subunit gamma: Daud_0112, Daud_0872.

Reaction sequence 2 (genes listed for only part of it):
1. Acetate <=> Acetyl phosphate. Reaction R00315. No gene is listed for this step.
2. Acetyl phosphate <=> Acetyl-CoA. Reaction R00230. No gene is listed for this step.
- Alternative to steps 1-2: Acetate <=> Acetyl-CoA. ATP + Acetate + CoA <=> AMP + Diphosphate + Acetyl-CoA (R00235, EC 6.2.1.1). Catalysed by acetyl-CoA synthetase: Daud_1572.
3. Acetyl-CoA => 5-Methyl-5,6,7,8-tetrahydromethanopterin. Reaction R09096 (Daud_0111, Daud_0114, Daud_0875, Daud_0112, Daud_0872), as in step 2 of reaction sequence 1.
4. 5-Methyl-5,6,7,8-tetrahydromethanopterin + Coenzyme M <=> 2-(Methylthio)ethanesulfonate. Reaction R04347. No gene is listed for this step.
5. 2-(Methylthio)ethanesulfonate + Coenzyme B => Methane + Coenzyme M 7-mercaptoheptanoylthreonine-phosphate heterodisulfide. Reaction R04541. No gene is listed for this step.
6. Coenzyme M 7-mercaptoheptanoylthreonine-phosphate heterodisulfide => Coenzyme B + Coenzyme M. Coenzyme B + Coenzyme M + 2 Oxidized ferredoxin <=> Coenzyme M 7-mercaptoheptanoylthreonine-phosphate heterodisulfide + 2 Reduced ferredoxin + 2 H+ (R11931, EC 1.8.7.3). Catalysed by heterodisulfide reductase subunit A2: Daud_0092, Daud_0565, Daud_0877; heterodisulfide reductase subunit B2: Daud_0564, Daud_1251, Daud_1881; heterodisulfide reductase subunit C2: Daud_0563, Daud_1252, Daud_1882. Alternatively: Coenzyme B + Coenzyme M + 2 Coenzyme F420 + 2 Reduced ferredoxin + 2 H+ <=> Coenzyme M 7-mercaptoheptanoylthreonine-phosphate heterodisulfide + 2 Reduced coenzyme F420 + 2 Oxidized ferredoxin (R11928, EC 1.8.98.4). Catalysed by heterodisulfide reductase subunit A2: Daud_0092, Daud_0565, Daud_0877; heterodisulfide reductase subunit B2: Daud_0564, Daud_1251, Daud_1881; heterodisulfide reductase subunit C2: Daud_0563, Daud_1252, Daud_1882. Alternatively: Coenzyme B + Coenzyme M + 2 Reduced ferredoxin + 2 H+ <=> Coenzyme M 7-mercaptoheptanoylthreonine-phosphate heterodisulfide + 2 Oxidized ferredoxin + 2 Hydrogen (R11943, EC 1.8.98.5). Catalysed by heterodisulfide reductase subunit A2: Daud_0092, Daud_0565, Daud_0877; heterodisulfide reductase subunit B2: Daud_0564, Daud_1251, Daud_1881; heterodisulfide reductase subunit C2: Daud_0563, Daud_1252, Daud_1882; F420-non-reducing hydrogenase large subunit: Daud_1651; F420-non-reducing hydrogenase iron-sulfur subunit: Daud_0115, Daud_0566, Daud_0878, Daud_1653; F420-non-reducing hydrogenase small subunit: Daud_1652. Alternatively: Coenzyme B + Coenzyme M + 2 Reduced ferredoxin + 2 CO2 + 2 H+ <=> Coenzyme M 7-mercaptoheptanoylthreonine-phosphate heterodisulfide + 2 Oxidized ferredoxin + 2 Formate (R11944, EC 1.8.98.6). Catalysed by formate dehydrogenase (coenzyme F420) beta subunit: Daud_0567; heterodisulfide reductase subunit A2: Daud_0092, Daud_0565, Daud_0877; heterodisulfide reductase subunit B2: Daud_0564, Daud_1251, Daud_1881; heterodisulfide reductase subunit C2: Daud_0563, Daud_1252, Daud_1882; F420-non-reducing hydrogenase iron-sulfur subunit: Daud_0115, Daud_0566, Daud_0878, Daud_1653.

Reaction sequence 3 (genes listed for only part of it):
1. 3-Phospho-D-glycerate => 3-Phosphonooxypyruvate. 3-Phospho-D-glycerate + NAD+ <=> 3-Phosphonooxypyruvate + NADH + H+ (R01513, EC 1.1.1.95). Catalysed by D-3-phosphoglycerate dehydrogenase / 2-oxoglutarate reductase: Daud_0012.
2. 3-Phosphonooxypyruvate => O-Phospho-L-serine. Reaction R04173. No gene is listed for this step.
3. O-Phospho-L-serine => L-Serine. O-Phospho-L-serine + H2O <=> L-Serine + Orthophosphate (R00582, EC 3.1.3.3). Catalysed by phosphoserine phosphatase: Daud_0825; phosphoserine phosphatase: Daud_1067.

Reaction sequence 4 (genes listed for only part of it):
1. D-Ribulose 5-phosphate + Formaldehyde => D-arabino-Hex-3-ulose 6-phosphate. Reaction R05338. No gene is listed for this step.
2. D-arabino-Hex-3-ulose 6-phosphate => D-Fructose 6-phosphate. Reaction R05339. No gene is listed for this step.
3. D-Fructose 6-phosphate => D-Fructose 1,6-bisphosphate. ATP + D-Fructose 6-phosphate <=> ADP + D-Fructose 1,6-bisphosphate (R00756, EC 2.7.1.11). Catalysed by 6-phosphofructokinase 1: Daud_1055; ATP-dependent phosphofructokinase / diphosphate-dependent phosphofructokinase: Daud_1116.
4. D-Fructose 1,6-bisphosphate <=> D-Glyceraldehyde 3-phosphate. D-Fructose 1,6-bisphosphate <=> Glycerone phosphate + D-Glyceraldehyde 3-phosphate (R01068, EC 4.1.2.13). Catalysed by fructose 1,6-bisphosphate aldolase/phosphatase: Daud_1839; fructose-bisphosphate aldolase, class II: Daud_2175.

Further reactions:
- Glycine => L-Serine. 5,10-Methylenetetrahydrofolate + Glycine + H2O <=> Tetrahydrofolate + L-Serine (R00945, EC 2.1.2.1). Catalysed by glycine hydroxymethyltransferase: Daud_2147.
- 2-Phospho-D-glycerate <=> Phosphoenolpyruvate. 2-Phospho-D-glycerate <=> Phosphoenolpyruvate + H2O (R00658, EC 4.2.1.11). Catalysed by enolase 1/2/3: Daud_0306.
- Phosphoenolpyruvate => Oxaloacetate. Orthophosphate + Oxaloacetate <=> H2O + Phosphoenolpyruvate + CO2 (R00345, EC 4.1.1.31). Catalysed by phosphoenolpyruvate carboxylase: Daud_0773.
- Oxaloacetate => (S)-Malate. (S)-Malate + NAD+ <=> Oxaloacetate + NADH + H+ (R00342, EC 1.1.1.37). Catalysed by malate dehydrogenase: Daud_1121.
- CO2 => Formylmethanofuran. Formylmethanofuran + 2 Oxidized ferredoxin + H2O <=> Methanofuran + 2 Reduced ferredoxin + CO2 + 2 H+ (R03015, EC 1.2.7.12). Catalysed by formylmethanofuran dehydrogenase subunit E: Daud_1104.
- Phosphoenolpyruvate => (2R)-O-Phospho-3-sulfolactate. (2R)-O-Phospho-3-sulfolactate <=> Sulfite + Phosphoenolpyruvate (R07476, EC 4.4.1.19). Catalysed by phosphosulfolactate synthase: Daud_1309.
- (2R)-3-Sulfolactate => 3-Sulfopyruvate. (2R)-3-Sulfolactate + NAD+ <=> 3-Sulfopyruvate + NADH + H+ (R07136, EC 1.1.1.37). Catalysed by malate dehydrogenase: Daud_1121.
- D-Fructose 1,6-bisphosphate => D-Fructose 6-phosphate. D-Fructose 1,6-bisphosphate + H2O <=> D-Fructose 6-phosphate + Orthophosphate (R00762, EC 3.1.3.11). Catalysed by fructose 1,6-bisphosphate aldolase/phosphatase: Daud_1839.
- L-Serine => 5,10-Methylenetetrahydromethanopterin. L-Serine + 5,6,7,8-Tetrahydromethanopterin <=> 5,10-Methylenetetrahydromethanopterin + Glycine + H2O (R09099, EC 2.1.2.1). Catalysed by glycine hydroxymethyltransferase: Daud_2147.
- 2-Phospho-D-glycerate <=> 3-Phospho-D-glycerate (R01518, EC 5.4.2.12). Catalysed by 2,3-bisphosphoglycerate-independent phosphoglycerate mutase: Daud_0305; 2,3-bisphosphoglycerate-independent phosphoglycerate mutase: Daud_1058.
- CO2 => Formate. Formate + NADP+ <=> CO2 + NADPH + H+ (R00134, EC 1.17.1.10). Catalysed by formate dehydrogenase (NADP+) alpha subunit: Daud_0104.
- Formate => CO2. Formate + NAD+ <=> H+ + CO2 + NADH (R00519, EC 1.17.1.9). Catalysed by formate dehydrogenase major subunit: Daud_1580, Daud_1581; formate dehydrogenase iron-sulfur subunit: Daud_0134, Daud_0369, Daud_1579, Daud_1043; formate dehydrogenase subunit gamma: Daud_1941.
- Formate => CO2. Formate + Coenzyme F420 <=> CO2 + Reduced coenzyme F420 (R10797, EC 1.17.98.3). Catalysed by formate dehydrogenase (coenzyme F420) beta subunit: Daud_0567.
- Formylmethanofuran => Formate. Formylmethanofuran + H2O <=> Formate + Methanofuran (R08060, EC 1.2.7.12). Catalysed by formylmethanofuran dehydrogenase subunit E: Daud_1104.
- Acetyl-CoA => Pyruvate. 2 Reduced ferredoxin + Acetyl-CoA + CO2 + 2 H+ <=> 2 Oxidized ferredoxin + Pyruvate + CoA (R01196, EC 1.2.7.1). Catalysed by pyruvate ferredoxin oxidoreductase alpha subunit: Daud_1962, Daud_1966; pyruvate ferredoxin oxidoreductase beta subunit: Daud_1961, Daud_1965; pyruvate ferredoxin oxidoreductase delta subunit: Daud_1963; pyruvate ferredoxin oxidoreductase gamma subunit: Daud_1964.
- Pyruvate => Phosphoenolpyruvate. ATP + Pyruvate + H2O <=> AMP + Phosphoenolpyruvate + Orthophosphate (R00199, EC 2.7.9.2). Catalysed by pyruvate, water dikinase: Daud_1946.

Compounds on the reference map, across all species:
CO2; Pyruvate; Acetyl-CoA; Acetate; Oxaloacetate; Glycine; Glyoxylate; Formate; L-Serine; Formaldehyde; Phosphoenolpyruvate; L-Tyrosine; D-Fructose 6-phosphate; Tetrahydrofolate; Glycerone phosphate; D-Glyceraldehyde 3-phosphate; Methanol; 5,10-Methylenetetrahydrofolate; (S)-Malate; Hydroxypyruvate; Glycerone; 3-Phospho-D-glycerate; D-Ribulose 5-phosphate; Methylamine; Acetyl phosphate; D-Xylulose 5-phosphate; CO; D-Glycerate; 2-Oxoadipate; D-Fructose 1,6-bisphosphate; Tyramine; Dimethylamine; Trimethylamine; Sulfoacetaldehyde; 2-Phospho-D-glycerate; Methanofuran; Coenzyme F420; Formylmethanofuran; O-Phospho-L-serine; S-Formylglutathione; N-Methyl-L-glutamate; Reduced coenzyme F420; Trimethylamine N-oxide; 5,6,7,8-Tetrahydromethanopterin; 5-Formyl-5,6,7,8-tetrahydromethanopterin; Methane; 3-Phosphonooxypyruvate; Coenzyme M; 2-(Methylthio)ethanesulfonate; 5,10-Methenyltetrahydromethanopterin; L-Malyl-CoA; 5,10-Methylenetetrahydromethanopterin; 5-Methyl-5,6,7,8-tetrahydromethanopterin; Coenzyme B; 5-Amino-6-(1-D-ribitylamino)uracil; Coenzyme M 7-mercaptoheptanoylthreonine-phosphate heterodisulfide; 3-Sulfopyruvate; D-arabino-Hex-3-ulose 6-phosphate; (2R)-O-Phospho-3-sulfolactate; (2R)-3-Sulfolactate; S-(Hydroxymethyl)glutathione; (R)-(Homo)2-citrate; 2-Oxopimelate; 2-Oxosuberate; 7-Oxoheptanoic acid; 7-Mercaptoheptanoic acid; 7-Mercaptoheptanoylthreonine; (-)-threo-Iso(homo)2-citrate; (R)-(Homo)3-citrate; (-)-threo-Iso(homo)3-citrate; 5-Methyl-H4SPT; Tetrahydrosarcinapterin; Coenzyme F420-3; Coenzyme F420-1; Coenzyme F420-0; 7,8-Didemethyl-8-hydroxy-5-deazariboflavin; (2S)-Lactyl-2-diphospho-5'-guanosine; (2S)-2-Phospholactate; cis-(Homo)2-aconitate; cis-(Homo)3-aconitate; gamma-Glutamyltyramine; (5-Formylfuran-3-yl)methyl phosphate; [5-(Aminomethyl)furan-3-yl]methyl phosphate; [5-(Aminomethyl)furan-3-yl]methyl diphosphate; (4-{4-[2-(gamma-L-Glutamylamino)ethyl]phenoxymethyl}furan-2-yl)methanamine; 5-Amino-5-(4-hydroxybenzyl)-6-(D-ribitylimino)-5,6-dihydrouracil; Dehydro coenzyme F420-0; Enolpyruvoyl-2-diphospho-5'-guanosine

The pathway described above: Methane metabolism - Candidatus Desulforudis audaxviator
KEGG pathway dau00680
Class: Metabolism > Energy metabolism

Methane is metabolized principally by methanotrophs and methanogens in the global carbon cycle. Methanotrophs consume methane as the only source of carbon, while methanogens produce methane as a metabolic byproduct. Methylotrophs, which are microorganisms that can obtain energy for growth by oxidizing one-carbon compounds, such as methanol and methane, are situated between methanotrophs and methanogens. Methanogens can obtain energy for growth by converting a limited number of substrates to methane under anaerobic conditions. Three types of methanogenic pathways are known: CO2 to methane, methanol to methane, and acetate to methane. Methanogens use 2-mercaptoethanesulfonate (CoM; coenzyme M) as the terminal methyl carrier in methanogenesis and have four enzymes for CoM biosynthesis. Coenzyme B-Coenzyme M heterodisulfide reductase (Hdr), requiring for the final reaction steps of methanogenic pathway, is divided into two types: cytoplasmic HdrABC in most methanogens and membrane-bound HdrED in Methanosarcina species. In methanotrophs and methyltrophs methane is oxidized to form formaldehyde, which is at the diverging point for further oxidation to CO2 for energy source and assimilation for biosynthesis. There are three pathways that convert formaldehyde to C2 or C3 compounds: serine pathway, ribulose monophosphate pathway, and xylulose monophosphate pathway. The first two pathways are found in prokaryotes and the third is found in yeast. As a special case of methylotrophs, various amines can be used as carbon sources in trimethylamine metabolism.

Modules complete in this genome:
- Acetyl-CoA pathway, CO2 => acetyl-CoA (M00422)

Related pathways:
- Glycolysis / Gluconeogenesis; Pentose phosphate pathway; Glycine, serine and threonine metabolism; Lysine biosynthesis; Glyoxylate and dicarboxylate metabolism; Other carbon fixation pathways; Riboflavin metabolism; Folate biosynthesis; Nitrogen metabolism; Sulfur metabolism
